# Glycosphingolipid biosynthesis - ganglio series - Spironucleus salmonicida
KEGG pathway ssao00604
Organism: Spironucleus salmonicida (Eukaryotes > Protists > Metamonada > Diplomonads)
Projected from a reference pathway through KEGG orthologs, so not all of it need apply to this organism.
Only part of this genome's gene assignments is listed here.
Class: Metabolism > Glycan biosynthesis and metabolism

Reactions
GM2 => GM3. GM2 + H2O <=> GM3 + N-Acetyl-D-galactosamine (R06004, EC 3.2.1.52). Catalysed by hexosaminidase: SS50377_20573 (94294596), SS50377_21373 (94295396), SS50377_26031 (94300054).
